Pathway: Arginine and proline metabolism - Kangiella sediminilitoris
KEGG pathway ksd00330
Organism: Kangiella sediminilitoris (Prokaryotes > Bacteria > other Gammaproteobacteria > Kangiella)
The steps and any description are KEGG's general ones. This genome's genes are matched to them by orthology.
Class: Metabolism > Amino acid metabolism

Proline biosynthesis, glutamate => proline (module M00015, complete in this genome)
1. L-Glutamate => L-Glutamyl 5-phosphate. ATP + L-Glutamate <=> ADP + L-Glutamyl 5-phosphate (R00239, EC 2.7.2.11). Catalysed by glutamate 5-kinase: KS2013_990, KS2013_991.
2. L-Glutamyl 5-phosphate => L-Glutamate 5-semialdehyde. L-Glutamate 5-semialdehyde + Orthophosphate + NADP+ <=> L-Glutamyl 5-phosphate + NADPH + H+ (R03313, EC 1.2.1.41). Catalysed by glutamate-5-semialdehyde dehydrogenase: KS2013_989.
3. L-Glutamate 5-semialdehyde <=> (S)-1-Pyrroline-5-carboxylate. L-Glutamate 5-semialdehyde <=> (S)-1-Pyrroline-5-carboxylate + H2O (R03314). Non-enzymatic.
4. (S)-1-Pyrroline-5-carboxylate <=> L-Proline. L-Proline + NADP+ <=> (S)-1-Pyrroline-5-carboxylate + NADPH + H+ (R01251, EC 1.5.1.2). Catalysed by pyrroline-5-carboxylate reductase: KS2013_2176.

Proline degradation, proline => glutamate (module M00970, complete in this genome)
1. L-Proline => (S)-1-Pyrroline-5-carboxylate. L-Proline + Quinone <=> (S)-1-Pyrroline-5-carboxylate + Hydroquinone (R01253, EC 1.5.5.2). Catalysed by RHH-type transcriptional regulator, proline utilization regulon repressor / proline dehydrogenase / delta 1-pyrroline-5-carboxylate dehydrogenase: KS2013_436.
2. (S)-1-Pyrroline-5-carboxylate <=> L-Glutamate 5-semialdehyde. L-Glutamate 5-semialdehyde <=> (S)-1-Pyrroline-5-carboxylate + H2O (R03314). Non-enzymatic.
3. L-Glutamate 5-semialdehyde => L-Glutamate. L-Glutamate 5-semialdehyde + NADP+ + H2O <=> L-Glutamate + NADPH + H+ (R13148, EC 1.2.1.88). Catalysed by RHH-type transcriptional regulator, proline utilization regulon repressor / proline dehydrogenase / delta 1-pyrroline-5-carboxylate dehydrogenase: KS2013_436.

Arginine succinyltransferase pathway, arginine => glutamate (module M00879, partly present)
1. L-Arginine => N2-Succinyl-L-arginine. Succinyl-CoA + L-Arginine <=> CoA + N2-Succinyl-L-arginine (R00832, EC 2.3.1.109). Catalysed by arginine N-succinyltransferase: KS2013_669.
2. N2-Succinyl-L-arginine => N2-Succinyl-L-ornithine. N2-Succinyl-L-arginine + 2 H2O <=> N2-Succinyl-L-ornithine + CO2 + 2 Ammonia (R04189, EC 3.5.3.23). Catalysed by succinylarginine dihydrolase: KS2013_667.
3. N2-Succinyl-L-ornithine => N-Succinyl-L-glutamate 5-semialdehyde. Reaction R04217. No gene is listed for this step.
4. N-Succinyl-L-glutamate 5-semialdehyde => N-Succinyl-L-glutamate. N-Succinyl-L-glutamate 5-semialdehyde + NAD+ + H2O <=> N-Succinyl-L-glutamate + NADH + H+ (R05049, EC 1.2.1.71). Catalysed by succinylglutamic semialdehyde dehydrogenase: KS2013_668.
5. N-Succinyl-L-glutamate => L-Glutamate. N-Succinyl-L-glutamate + H2O <=> L-Glutamate + Succinate (R00411, EC 3.5.1.96). Catalysed by succinylglutamate desuccinylase: KS2013_1194.

Polyamine biosynthesis, arginine => agmatine => putrescine => spermidine (module M00133, partly present)
1. L-Arginine => Agmatine. L-Arginine <=> Agmatine + CO2 (R00566, EC 4.1.1.19). Catalysed by arginine decarboxylase: KS2013_1040.
2. Agmatine => Putrescine. Reaction R01157. No gene is listed for this step.
3. New starting compound: S-Adenosyl-L-methionine => S-Adenosylmethioninamine. S-Adenosyl-L-methionine + H+ <=> S-Adenosylmethioninamine + CO2 (R00178, EC 4.1.1.50). Catalysed by S-adenosylmethionine decarboxylase: KS2013_1042.
4. S-Adenosylmethioninamine + Putrescine => Spermidine. S-Adenosylmethioninamine + Putrescine <=> 5'-Methylthioadenosine + Spermidine (R01920, EC 2.5.1.16). Catalysed by spermidine synthase: KS2013_1041, KS2013_724.

Further reactions
gamma-L-Glutamylputrescine => gamma-Glutamyl-gamma-aminobutyraldehyde. gamma-L-Glutamylputrescine + H2O + Oxygen <=> gamma-Glutamyl-gamma-aminobutyraldehyde + Ammonia + Hydrogen peroxide (R07415, EC 1.4.3.-). Catalysed by gamma-glutamylputrescine oxidase: KS2013_877.
(S)-1-Pyrroline-5-carboxylate <=> L-Proline. L-Proline + NAD+ <=> (S)-1-Pyrroline-5-carboxylate + NADH + H+ (R01248, EC 1.5.1.2). Catalysed by pyrroline-5-carboxylate reductase: KS2013_2176.
Agmatine => N-Carbamoylputrescine. Agmatine + H2O <=> N-Carbamoylputrescine + Ammonia (R01416, EC 3.5.3.12). Catalysed by agmatine deiminase: KS2013_1039.
N-Carbamoylputrescine => Putrescine. N-Carbamoylputrescine + H2O <=> Putrescine + CO2 + Ammonia (R01152, EC 3.5.1.53). Catalysed by N-carbamoylputrescine amidase: KS2013_1038.
L-Glutamate 5-semialdehyde => L-Glutamate. L-Glutamate 5-semialdehyde + NAD+ + H2O <=> L-Glutamate + NADH + H+ (R00245, EC 1.2.1.88). Catalysed by RHH-type transcriptional regulator, proline utilization regulon repressor / proline dehydrogenase / delta 1-pyrroline-5-carboxylate dehydrogenase: KS2013_436.
(S)-1-Pyrroline-5-carboxylate => L-Glutamate. (S)-1-Pyrroline-5-carboxylate + NAD+ + 2 H2O <=> L-Glutamate + NADH + H+ (R00707, EC 1.2.1.88). Catalysed by RHH-type transcriptional regulator, proline utilization regulon repressor / proline dehydrogenase / delta 1-pyrroline-5-carboxylate dehydrogenase: KS2013_436.
L-1-Pyrroline-3-hydroxy-5-carboxylate => Hydroxyproline. Hydroxyproline + NAD+ <=> L-1-Pyrroline-3-hydroxy-5-carboxylate + NADH + H+ (R03291, EC 1.5.1.2). Catalysed by pyrroline-5-carboxylate reductase: KS2013_2176.
L-1-Pyrroline-3-hydroxy-5-carboxylate => Hydroxyproline. Hydroxyproline + NADP+ <=> L-1-Pyrroline-3-hydroxy-5-carboxylate + NADPH + H+ (R03293, EC 1.5.1.2). Catalysed by pyrroline-5-carboxylate reductase: KS2013_2176.
L-4-Hydroxyglutamate semialdehyde => L-erythro-4-Hydroxyglutamate. L-erythro-4-Hydroxyglutamate + NADH + H+ <=> L-4-Hydroxyglutamate semialdehyde + NAD+ + H2O (R05051, EC 1.2.1.88). Catalysed by RHH-type transcriptional regulator, proline utilization regulon repressor / proline dehydrogenase / delta 1-pyrroline-5-carboxylate dehydrogenase: KS2013_436.
L-erythro-4-Hydroxyglutamate => (4R)-4-Hydroxy-2-oxoglutarate. L-erythro-4-Hydroxyglutamate + 2-Oxoglutarate <=> (4R)-4-Hydroxy-2-oxoglutarate + L-Glutamate (R05052, EC 2.6.1.1). Catalysed by aspartate aminotransferase: KS2013_1467.
L-erythro-4-Hydroxyglutamate => (4R)-4-Hydroxy-2-oxoglutarate. D-Aspartate + (4R)-4-Hydroxy-2-oxoglutarate <=> Oxaloacetate + L-erythro-4-Hydroxyglutamate (R05053, EC 2.6.1.21). Catalysed by D-alanine transaminase: KS2013_2073.
L-1-Pyrroline-3-hydroxy-5-carboxylate => L-erythro-4-Hydroxyglutamate. L-1-Pyrroline-3-hydroxy-5-carboxylate + NAD+ + 2 H2O <=> L-erythro-4-Hydroxyglutamate + NADH + H+ (R04444, EC 1.2.1.88). Catalysed by RHH-type transcriptional regulator, proline utilization regulon repressor / proline dehydrogenase / delta 1-pyrroline-5-carboxylate dehydrogenase: KS2013_436.
L-1-Pyrroline-3-hydroxy-5-carboxylate => L-erythro-4-Hydroxyglutamate. L-1-Pyrroline-3-hydroxy-5-carboxylate + NADP+ + 2 H2O <=> L-erythro-4-Hydroxyglutamate + NADPH + H+ (R04445, EC 1.2.1.88). Catalysed by RHH-type transcriptional regulator, proline utilization regulon repressor / proline dehydrogenase / delta 1-pyrroline-5-carboxylate dehydrogenase: KS2013_436.

Modules complete in this genome
Proline biosynthesis, glutamate => proline (M00015)
Proline degradation, proline => glutamate (M00970)
